MapMan bin: Amino acid metabolism > degradation > cysteine > cysteine desulfhydrase
Species: Beta vulgaris
Database: MapMan bin assignment (PLAZA 5.0)
Identifier: 4.2.6.3
Parent bin: Amino acid metabolism > degradation > cysteine

Genes assigned to this bin (1):
- EL10Ac4g09557
